Redox homeostasis > ascorbate-based redox regulation > cyt-b561 electron shuttle hemoprotein (CYBASC)
Davidia involucrata, MapMan bin assignment (PLAZA 5.0)

Identifier: 10.5.5
Parent bin: Redox homeostasis > ascorbate-based redox regulation

Genes assigned to this bin (8):
Dinv05680, Dinv05682, Dinv14375, Dinv14376, Dinv16517, Dinv28444, Dinv33925, Dinv34856
